Coenzyme A biosynthesis in Rhodoferax sediminis

Class: Cofactor biosynthesis. Proteins placed by automatic annotation (unreviewed entries).

Sub-pathway: CoA from (R)-pantothenate
Step 1 of 5: pantothenate kinase (EC 2.7.1.33). Genes: coaX (EUB48_19025, A0A515DFI4)
  (R)-pantothenate + ATP = (R)-4'-phosphopantothenate + ADP + H(+) [RHEA:16373]
Step 3 of 5: phosphopantothenoylcysteine decarboxylase (EC 4.1.1.36); phosphopantothenate--cysteine ligase (CTP) (EC 6.3.2.5). Genes: coaBC (EUB48_13595, A0A515DCT1)
  N-[(R)-4-phosphopantothenoyl]-L-cysteine + H(+) = (R)-4'-phosphopantetheine + CO2 [RHEA:16793]
  (R)-4'-phosphopantothenate + L-cysteine + CTP = N-[(R)-4-phosphopantothenoyl]-L-cysteine + CMP + diphosphate + H(+) [RHEA:19397]
Step 4 of 5: pantetheine-phosphate adenylyltransferase (EC 2.7.7.3). Genes: coaD (EUB48_05985, A0A515D903)
  (R)-4'-phosphopantetheine + ATP + H(+) = 3'-dephospho-CoA + diphosphate [RHEA:19801]
Step 5 of 5: dephospho-CoA kinase (EC 2.7.1.24). Genes: coaE (EUB48_04085, A0A515D842)
  3'-dephospho-CoA + ATP = ADP + CoA + H(+) [RHEA:18245]
